Pathway: Fatty acid biosynthesis - Dyella thailandensis
KEGG pathway dtd00061
Organism: Dyella thailandensis (Prokaryotes > Bacteria > other Gammaproteobacteria > Dyella)
The steps and any description are KEGG's general ones. This genome's genes are matched to them by orthology.
Only part of this genome's gene assignments is listed here.
Class: Metabolism > Lipid metabolism

## Reactions
Acetyl-CoA <=> Malonyl-CoA. ATP + Acetyl-CoA + HCO3- <=> ADP + Orthophosphate + Malonyl-CoA (R00742, EC 6.4.1.2). Catalysed by acetyl-CoA carboxylase, biotin carboxylase subunit: accC (ACQVBX_16695).
